Cytoskeleton organisation > microtubular network > microtubule dynamics > microtubule-stabilizing factor (WDL)
Lonicera japonica, MapMan bin assignment (PLAZA 5.0)

Identifier: 20.1.5.2
Parent bin: Cytoskeleton organisation > microtubular network > microtubule dynamics

Genes assigned to this bin (9):
Lj6C657T12, Lj6A799T77, Lj7A605T78, Lj3A1047T40, Lj8C706T3, Lj7A585T40, Lj6A746T52, Lj3C794G17, Lj7A722G43
